Regulon: Sevir.9G529800 targets
Species: Setaria viridis
Database: PlantRegMap
Method: promoter scan with the factor's binding motif, no further support

Genes with the motif in their promoter (853):
Sevir.1G002500, Sevir.1G004900, Sevir.1G006600, Sevir.1G007800, Sevir.1G007900, Sevir.1G008300, Sevir.1G008900, Sevir.1G009000, Sevir.1G010300, Sevir.1G012100, Sevir.1G014100, Sevir.1G014200, Sevir.1G021300, Sevir.1G025500, Sevir.1G043800, Sevir.1G044200, Sevir.1G045800, Sevir.1G052900, Sevir.1G053900, Sevir.1G058900, Sevir.1G068400, Sevir.1G077100, Sevir.1G078900, Sevir.1G094000, Sevir.1G100400,
Sevir.1G107300, Sevir.1G108400, Sevir.1G111300, Sevir.1G111500, Sevir.1G121000, Sevir.1G124500, Sevir.1G124600, Sevir.1G136100, Sevir.1G138500, Sevir.1G142100, Sevir.1G142700, Sevir.1G146700, Sevir.1G152400, Sevir.1G155400, Sevir.1G161400, Sevir.1G162700, Sevir.1G164300, Sevir.1G165000, Sevir.1G170900, Sevir.1G174900, Sevir.1G190400, Sevir.1G199300, Sevir.1G202900, Sevir.1G213500, Sevir.1G215700,
Sevir.1G220800, Sevir.1G221600, Sevir.1G226600, Sevir.1G232700, Sevir.1G233300, Sevir.1G234700, Sevir.1G237900, Sevir.1G239900, Sevir.1G246600, Sevir.1G254100, Sevir.1G254200, Sevir.1G260700, Sevir.1G264200, Sevir.1G265900, Sevir.1G279500, Sevir.1G282100, Sevir.1G290500, Sevir.1G290600, Sevir.1G293000, Sevir.1G296400, Sevir.1G300600, Sevir.1G306300, Sevir.1G307400, Sevir.1G309500, Sevir.1G310700,
Sevir.1G315600, Sevir.1G316900, Sevir.1G320700, Sevir.1G320900, Sevir.1G325800, Sevir.1G330800, Sevir.1G358500, Sevir.1G360800, Sevir.1G361100, Sevir.1G362500, Sevir.1G363200, Sevir.1G368300, Sevir.1G368700, Sevir.1G369400, Sevir.1G385700, Sevir.1G386900, Sevir.1G387000, Sevir.2G000600, Sevir.2G000700, Sevir.2G002200, Sevir.2G004100, Sevir.2G006000, Sevir.2G006100, Sevir.2G008500, Sevir.2G014500,
Sevir.2G015100, Sevir.2G015200, Sevir.2G018400, Sevir.2G025200, Sevir.2G025500, Sevir.2G026700, Sevir.2G029000, Sevir.2G031900, Sevir.2G033000, Sevir.2G049200, Sevir.2G050900, Sevir.2G051300, Sevir.2G059400, Sevir.2G060800, Sevir.2G075800, Sevir.2G081100, Sevir.2G082500, Sevir.2G086000, Sevir.2G086500, Sevir.2G087300, Sevir.2G089100, Sevir.2G092500, Sevir.2G093300, Sevir.2G095200, Sevir.2G099100,
Sevir.2G103700, Sevir.2G105000, Sevir.2G111100, Sevir.2G111200, Sevir.2G113200, Sevir.2G113900, Sevir.2G114600, Sevir.2G124300, Sevir.2G132500, Sevir.2G132800, Sevir.2G135900, Sevir.2G137100, Sevir.2G138200, Sevir.2G145500, Sevir.2G156500, Sevir.2G163100, Sevir.2G163500, Sevir.2G172200, Sevir.2G177600, Sevir.2G178300, Sevir.2G182800, Sevir.2G185800, Sevir.2G186100, Sevir.2G190100, Sevir.2G192700,
Sevir.2G204800, Sevir.2G211100, Sevir.2G211200, Sevir.2G218400, Sevir.2G222100, Sevir.2G224000, Sevir.2G224800, Sevir.2G232000, Sevir.2G234200, Sevir.2G235000, Sevir.2G235100, Sevir.2G246400, Sevir.2G247200, Sevir.2G252600, Sevir.2G253800, Sevir.2G253900, Sevir.2G261600, Sevir.2G269200, Sevir.2G278700, Sevir.2G278800, Sevir.2G282600, Sevir.2G287600, Sevir.2G301700, Sevir.2G315400, Sevir.2G315500,
Sevir.2G320800, Sevir.2G321700, Sevir.2G322800, Sevir.2G323200, Sevir.2G323400, Sevir.2G332200, Sevir.2G343400, Sevir.2G344000, Sevir.2G348100, Sevir.2G353200, Sevir.2G356100, Sevir.2G360000, Sevir.2G362000, Sevir.2G363400, Sevir.2G365900, Sevir.2G367600, Sevir.2G380400, Sevir.2G387000, Sevir.2G387600, Sevir.2G393200, Sevir.2G397300, Sevir.2G398700, Sevir.2G400400, Sevir.2G401900, Sevir.2G405400,
Sevir.2G413700, Sevir.2G418100, Sevir.2G420400, Sevir.2G421500, Sevir.2G423600, Sevir.2G430700, Sevir.2G435700, Sevir.2G440700, Sevir.2G447000, Sevir.2G447700, Sevir.2G451100, Sevir.2G452300, Sevir.2G453100, Sevir.2G457600, Sevir.3G002000, Sevir.3G018200, Sevir.3G018300, Sevir.3G024900, Sevir.3G026100, Sevir.3G032200, Sevir.3G033700, Sevir.3G046200, Sevir.3G048600, Sevir.3G048700, Sevir.3G049200,
Sevir.3G056500, Sevir.3G057500, Sevir.3G059600, Sevir.3G065000, Sevir.3G066200, Sevir.3G067600, Sevir.3G080800, Sevir.3G082500, Sevir.3G082600, Sevir.3G085600, Sevir.3G090200, Sevir.3G099800, Sevir.3G101700, Sevir.3G107900, Sevir.3G109300, Sevir.3G112700, Sevir.3G120900, Sevir.3G136500, Sevir.3G143800, Sevir.3G148500, Sevir.3G181800, Sevir.3G182700, Sevir.3G186900, Sevir.3G187700, Sevir.3G187900,
Sevir.3G189700, Sevir.3G195600, Sevir.3G200800, Sevir.3G202400, Sevir.3G213500, Sevir.3G215000, Sevir.3G215100, Sevir.3G217700, Sevir.3G225200, Sevir.3G228300, Sevir.3G230500, Sevir.3G230600, Sevir.3G230700, Sevir.3G235500, Sevir.3G238000, Sevir.3G243900, Sevir.3G245600, Sevir.3G249100, Sevir.3G256000, Sevir.3G256400, Sevir.3G256900, Sevir.3G257800, Sevir.3G260300, Sevir.3G267400, Sevir.3G267900,
Sevir.3G273300, Sevir.3G279600, Sevir.3G282100, Sevir.3G300900, Sevir.3G302200, Sevir.3G303500, Sevir.3G318100, Sevir.3G320000, Sevir.3G320100, Sevir.3G321700, Sevir.3G322400, Sevir.3G327500, Sevir.3G329400, Sevir.3G335200, Sevir.3G337200, Sevir.3G338700, Sevir.3G353900, Sevir.3G361200, Sevir.3G365400, Sevir.3G366800, Sevir.3G368000, Sevir.3G371700, Sevir.3G372400, Sevir.3G377900, Sevir.3G378600,
Sevir.3G385600, Sevir.3G387300, Sevir.3G388700, Sevir.3G391300, Sevir.3G392000, Sevir.3G392300, Sevir.3G398500, Sevir.3G403900, Sevir.3G412600, Sevir.3G423100, Sevir.3G427100, Sevir.3G427200, Sevir.3G427300, Sevir.4G005000, Sevir.4G010300, Sevir.4G019400, Sevir.4G024900, Sevir.4G042000, Sevir.4G053300, Sevir.4G053400, Sevir.4G053800, Sevir.4G054400, Sevir.4G057100, Sevir.4G062700, Sevir.4G065100,
Sevir.4G065900, Sevir.4G073600, Sevir.4G082400, Sevir.4G083300, Sevir.4G083800, Sevir.4G086000, Sevir.4G092600, Sevir.4G095100, Sevir.4G097300, Sevir.4G097500, Sevir.4G100900, Sevir.4G103300, Sevir.4G104600, Sevir.4G110200, Sevir.4G118900, Sevir.4G129500, Sevir.4G136000, Sevir.4G138400, Sevir.4G138600, Sevir.4G140100, Sevir.4G140300, Sevir.4G141500, Sevir.4G152600, Sevir.4G153200, Sevir.4G154400,
Sevir.4G166500, Sevir.4G170200, Sevir.4G170800, Sevir.4G176800, Sevir.4G187200, Sevir.4G187500, Sevir.4G190400, Sevir.4G192100, Sevir.4G194300, Sevir.4G203400, Sevir.4G203500, Sevir.4G204900, Sevir.4G222700, Sevir.4G224500, Sevir.4G227400, Sevir.4G231600, Sevir.4G232600, Sevir.4G238000, Sevir.4G241500, Sevir.4G241900, Sevir.4G244500, Sevir.4G249100, Sevir.4G251100, Sevir.4G254700, Sevir.4G259600,
Sevir.4G261100, Sevir.4G263200, Sevir.4G265900, Sevir.4G266900, Sevir.4G272500, Sevir.4G276300, Sevir.4G276600, Sevir.4G277800, Sevir.4G279200, Sevir.4G283000, Sevir.4G284800, Sevir.5G005800, Sevir.5G007100, Sevir.5G010800, Sevir.5G012000, Sevir.5G025400, Sevir.5G028000, Sevir.5G029200, Sevir.5G039700, Sevir.5G044100, Sevir.5G054100, Sevir.5G058900, Sevir.5G060600, Sevir.5G070500, Sevir.5G071000,
Sevir.5G074700, Sevir.5G080900, Sevir.5G083700, Sevir.5G085200, Sevir.5G088600, Sevir.5G091700, Sevir.5G093000, Sevir.5G104600, Sevir.5G105400, Sevir.5G106600, Sevir.5G107100, Sevir.5G111500, Sevir.5G114400, Sevir.5G121700, Sevir.5G127100, Sevir.5G128700, Sevir.5G129500, Sevir.5G131000, Sevir.5G135800, Sevir.5G151400, Sevir.5G153000, Sevir.5G153200, Sevir.5G158200, Sevir.5G159400, Sevir.5G160200,
Sevir.5G160800, Sevir.5G162700, Sevir.5G166300, Sevir.5G177100, Sevir.5G177800, Sevir.5G181300, Sevir.5G188300, Sevir.5G193300, Sevir.5G193600, Sevir.5G194000, Sevir.5G218200, Sevir.5G221500, Sevir.5G224500, Sevir.5G226000, Sevir.5G229400, Sevir.5G247000, Sevir.5G256400, Sevir.5G265900, Sevir.5G267800, Sevir.5G268000, Sevir.5G270300, Sevir.5G277900, Sevir.5G283100, Sevir.5G284000, Sevir.5G287800,
Sevir.5G291100, Sevir.5G291800, Sevir.5G306000, Sevir.5G306600, Sevir.5G308600, Sevir.5G312000, Sevir.5G313000, Sevir.5G313100, Sevir.5G321800, Sevir.5G333200, Sevir.5G341900, Sevir.5G345900, Sevir.5G351400, Sevir.5G359200, Sevir.5G366900, Sevir.5G371300, Sevir.5G374600, Sevir.5G374900, Sevir.5G377000, Sevir.5G377400, Sevir.5G377800, Sevir.5G378700, Sevir.5G382400, Sevir.5G384200, Sevir.5G389000,
Sevir.5G392300, Sevir.5G393200, Sevir.5G404300, Sevir.5G404900, Sevir.5G412300, Sevir.5G414100, Sevir.5G424100, Sevir.5G426600, Sevir.5G444000, Sevir.5G445100, Sevir.5G445200, Sevir.5G446800, Sevir.5G450400, Sevir.5G458600, Sevir.5G458700, Sevir.5G464200, Sevir.5G472200, Sevir.6G001300, Sevir.6G003000, Sevir.6G003100, Sevir.6G006000, Sevir.6G009700, Sevir.6G013800, Sevir.6G023000, Sevir.6G024700,
Sevir.6G027700, Sevir.6G031100, Sevir.6G032800, Sevir.6G036100, Sevir.6G038300, Sevir.6G039900, Sevir.6G046400, Sevir.6G050800, Sevir.6G052000, Sevir.6G054100, Sevir.6G055400, Sevir.6G055800, Sevir.6G057200, Sevir.6G057600, Sevir.6G057700, Sevir.6G059200, Sevir.6G059800, Sevir.6G063500, Sevir.6G064000, Sevir.6G068900, Sevir.6G071600, Sevir.6G074000, Sevir.6G076700, Sevir.6G084900, Sevir.6G085500,
Sevir.6G091300, Sevir.6G094400, Sevir.6G101900, Sevir.6G103000, Sevir.6G104300, Sevir.6G113200, Sevir.6G125500, Sevir.6G126000, Sevir.6G130600, Sevir.6G146200, Sevir.6G147400, Sevir.6G156300, Sevir.6G157700, Sevir.6G160000, Sevir.6G161400, Sevir.6G162300, Sevir.6G164400, Sevir.6G165700, Sevir.6G171700, Sevir.6G176400, Sevir.6G180200, Sevir.6G193600, Sevir.6G194800, Sevir.6G197000, Sevir.6G200400,
Sevir.6G202500, Sevir.6G203100, Sevir.6G207900, Sevir.6G215500, Sevir.6G218300, Sevir.6G219400, Sevir.6G231200, Sevir.6G233900, Sevir.6G236100, Sevir.6G242900, Sevir.6G255500, Sevir.6G259800, Sevir.7G007600, Sevir.7G008100, Sevir.7G009800, Sevir.7G013300, Sevir.7G014900, Sevir.7G035900, Sevir.7G041700, Sevir.7G043900, Sevir.7G051700, Sevir.7G057000, Sevir.7G061400, Sevir.7G065700, Sevir.7G065900,
Sevir.7G071600, Sevir.7G074100, Sevir.7G074200, Sevir.7G074600, Sevir.7G075600, Sevir.7G092800, Sevir.7G101700, Sevir.7G103500, Sevir.7G106500, Sevir.7G115100, Sevir.7G121900, Sevir.7G124800, Sevir.7G128300, Sevir.7G129600, Sevir.7G130700, Sevir.7G133700, Sevir.7G136600, Sevir.7G139000, Sevir.7G139200, Sevir.7G161100, Sevir.7G169400, Sevir.7G170700, Sevir.7G176400, Sevir.7G177300, Sevir.7G177600,
Sevir.7G179300, Sevir.7G192400, Sevir.7G194800, Sevir.7G195700, Sevir.7G197000, Sevir.7G200100, Sevir.7G205900, Sevir.7G207000, Sevir.7G210000, Sevir.7G212800, Sevir.7G216200, Sevir.7G222000, Sevir.7G223300, Sevir.7G224800, Sevir.7G228100, Sevir.7G228400, Sevir.7G233600, Sevir.7G242100, Sevir.7G244300, Sevir.7G247800, Sevir.7G249300, Sevir.7G255500, Sevir.7G271000, Sevir.7G271600, Sevir.7G278200,
Sevir.7G280200, Sevir.7G281800, Sevir.7G285300, Sevir.7G289600, Sevir.7G290100, Sevir.7G295600, Sevir.7G301400, Sevir.7G312000, Sevir.7G314900, Sevir.7G315900, Sevir.7G326900, Sevir.7G331300, Sevir.7G333200, Sevir.7G334000, Sevir.7G337500, Sevir.8G003400, Sevir.8G009500, Sevir.8G012100, Sevir.8G014100, Sevir.8G017300, Sevir.8G019500, Sevir.8G027800, Sevir.8G027900, Sevir.8G033200, Sevir.8G036300,
Sevir.8G042700, Sevir.8G043400, Sevir.8G045700, Sevir.8G054000, Sevir.8G063300, Sevir.8G069000, Sevir.8G072800, Sevir.8G082500, Sevir.8G082900, Sevir.8G091700, Sevir.8G097700, Sevir.8G099000, Sevir.8G100100, Sevir.8G101900, Sevir.8G113700, Sevir.8G115600, Sevir.8G120900, Sevir.8G123600, Sevir.8G126900, Sevir.8G129900, Sevir.8G135800, Sevir.8G143600, Sevir.8G145100, Sevir.8G148800, Sevir.8G150400,
Sevir.8G155400, Sevir.8G155900, Sevir.8G160200, Sevir.8G166800, Sevir.8G168800, Sevir.8G172800, Sevir.8G177500, Sevir.8G178200, Sevir.8G183200, Sevir.8G184700, Sevir.8G191400, Sevir.8G193800, Sevir.8G197700, Sevir.8G198500, Sevir.8G198700, Sevir.8G198900, Sevir.8G199000, Sevir.8G201800, Sevir.8G209000, Sevir.8G213200, Sevir.8G215300, Sevir.8G216800, Sevir.8G219000, Sevir.8G227800, Sevir.8G230300,
Sevir.8G262100, Sevir.9G005900, Sevir.9G007400, Sevir.9G010800, Sevir.9G012400, Sevir.9G014700, Sevir.9G034000, Sevir.9G034600, Sevir.9G038400, Sevir.9G038800, Sevir.9G038900, Sevir.9G041000, Sevir.9G043500, Sevir.9G045500, Sevir.9G051200, Sevir.9G056500, Sevir.9G075300, Sevir.9G076900, Sevir.9G086500, Sevir.9G090000, Sevir.9G091400, Sevir.9G099300, Sevir.9G104400, Sevir.9G114600, Sevir.9G119400,
Sevir.9G127800, Sevir.9G140700, Sevir.9G145100, Sevir.9G148200, Sevir.9G151100, Sevir.9G152700, Sevir.9G153400, Sevir.9G154100, Sevir.9G158700, Sevir.9G160400, Sevir.9G164200, Sevir.9G167300, Sevir.9G171500, Sevir.9G171900, Sevir.9G174100, Sevir.9G174300, Sevir.9G176400, Sevir.9G178100, Sevir.9G184900, Sevir.9G185000, Sevir.9G188000, Sevir.9G190700, Sevir.9G191600, Sevir.9G192700, Sevir.9G194200,
Sevir.9G199500, Sevir.9G220700, Sevir.9G220900, Sevir.9G222000, Sevir.9G234100, Sevir.9G239900, Sevir.9G242600, Sevir.9G250300, Sevir.9G258200, Sevir.9G260000, Sevir.9G260100, Sevir.9G266800, Sevir.9G270800, Sevir.9G272100, Sevir.9G272200, Sevir.9G273400, Sevir.9G282200, Sevir.9G282400, Sevir.9G284600, Sevir.9G292500, Sevir.9G307300, Sevir.9G309200, Sevir.9G313700, Sevir.9G314900, Sevir.9G328800,
Sevir.9G329700, Sevir.9G332300, Sevir.9G334500, Sevir.9G335500, Sevir.9G335700, Sevir.9G338200, Sevir.9G339800, Sevir.9G340800, Sevir.9G341100, Sevir.9G342000, Sevir.9G342800, Sevir.9G348800, Sevir.9G353200, Sevir.9G364300, Sevir.9G365000, Sevir.9G365200, Sevir.9G366100, Sevir.9G370400, Sevir.9G370900, Sevir.9G372600, Sevir.9G372700, Sevir.9G374800, Sevir.9G378000, Sevir.9G389800, Sevir.9G393600,
Sevir.9G394300, Sevir.9G395400, Sevir.9G395700, Sevir.9G402700, Sevir.9G403300, Sevir.9G403800, Sevir.9G403900, Sevir.9G412400, Sevir.9G414600, Sevir.9G419500, Sevir.9G421500, Sevir.9G424700, Sevir.9G426900, Sevir.9G428300, Sevir.9G429700, Sevir.9G433700, Sevir.9G434300, Sevir.9G435500, Sevir.9G437600, Sevir.9G442500, Sevir.9G442700, Sevir.9G458900, Sevir.9G461600, Sevir.9G462600, Sevir.9G470900,
Sevir.9G471900, Sevir.9G474200, Sevir.9G477900, Sevir.9G482100, Sevir.9G482400, Sevir.9G508600, Sevir.9G511300, Sevir.9G515300, Sevir.9G515700, Sevir.9G522600, Sevir.9G525700, Sevir.9G539800, Sevir.9G543600, Sevir.9G548600, Sevir.9G554200, Sevir.9G562700, Sevir.9G566200, Sevir.9G568100, Sevir.9G570100, Sevir.9G573900, Sevir.9G575000, Sevir.9G577900, Sevir.9G579700, Sevir.9G580800, Sevir.J003400,
Sevir.J009600, Sevir.J012200, Sevir.J015600
